MapMan bin: Redox homeostasis > ascorbate-based redox regulation
Species: Chenopodium quinoa
Database: MapMan bin assignment (MapMan store resource 546)
Identifier: 10.5
Parent bin: Redox homeostasis
Child terms with annotated genes: Redox homeostasis > ascorbate-based redox regulation > cytosolic ascorbate peroxidase (APX) (2); Redox homeostasis > ascorbate-based redox regulation > peroxisomal/microsomal ascorbate peroxidase (APX) (4); Redox homeostasis > ascorbate-based redox regulation > plastidial ascorbate peroxidase (APX) (2); Redox homeostasis > ascorbate-based redox regulation > monodehydroascorbate reductase (MDAR) (6); Redox homeostasis > ascorbate-based redox regulation > dehydroascorbate reductase (DHAR) (4); Redox homeostasis > ascorbate-based redox regulation > glutathione reductase (GR) (3); Redox homeostasis > ascorbate-based redox regulation > cyt-b561 electron shuttle hemoprotein (CYBASC) (7); Redox homeostasis > ascorbate-based redox regulation > ascorbate metabolism (35)

Redox homeostasis > ascorbate-based redox regulation > cytosolic ascorbate peroxidase (APX) (2):
aur62006493-ra, aur62025041-ra

Redox homeostasis > ascorbate-based redox regulation > peroxisomal/microsomal ascorbate peroxidase (APX) (4):
aur62003346-ra, aur62010053-ra, aur62013045-ra, aur62029490-ra

Redox homeostasis > ascorbate-based redox regulation > plastidial ascorbate peroxidase (APX) (2):
aur62014318-ra, aur62019059-ra

Redox homeostasis > ascorbate-based redox regulation > monodehydroascorbate reductase (MDAR) (6):
aur62010744-ra, aur62019721-ra, aur62019748-ra, aur62028576-ra, aur62033530-ra, aur62035489-ra

Redox homeostasis > ascorbate-based redox regulation > dehydroascorbate reductase (DHAR) (4):
- aur62038697-ra
- aur62018210-ra
- aur62022530-ra
- aur62035961-ra

Redox homeostasis > ascorbate-based redox regulation > glutathione reductase (GR) (3):
- aur62032253-ra
- aur62011937-ra
- aur62035370-ra

Redox homeostasis > ascorbate-based redox regulation > cyt-b561 electron shuttle hemoprotein (CYBASC) (7):
- aur62008959-ra
- aur62014149-ra
- aur62014544-ra
- aur62015987-ra
- aur62021195-ra
- aur62038492-ra
- aur62040071-ra

Redox homeostasis > ascorbate-based redox regulation > ascorbate metabolism (35):
aur62001012-ra, aur62002035-ra, aur62002622-ra, aur62003762-ra, aur62004369-ra, aur62004553-ra, aur62004947-ra, aur62009004-ra, aur62009308-ra, aur62012144-ra, aur62012811-ra, aur62013157-ra, aur62013874-ra, aur62015836-ra, aur62020105-ra, aur62020383-ra, aur62021842-ra, aur62022578-ra, aur62022667-ra, aur62023177-ra, aur62023224-ra, aur62023298-ra, aur62025113-ra, aur62027065-ra, aur62030037-ra,
aur62030038-ra, aur62030366-ra, aur62030906-ra, aur62036720-ra, aur62037161-ra, aur62040691-ra, aur62040849-ra, aur62041722-ra, aur62042674-ra, aur62043519-ra
